UMP biosynthesis via salvage pathway in Indolivaga capnocytophagoides

Class: Pyrimidine metabolism. Proteins placed by automatic annotation (unreviewed entries).

Other members. Genes: E2605_12845 (A0A4Y8L5F2)
